Organism: Streptomyces marianii. Proteins placed by automatic annotation (unreviewed entries).

Sub-pathway: L-leucine from 3-methyl-2-oxobutanoate
Step 1 of 4: 2-isopropylmalate synthase (EC 2.3.3.13). Genes: leuA (FEF34_26045, A0A5R9E7G5)
  3-methyl-2-oxobutanoate + acetyl-CoA + H2O = (2S)-2-isopropylmalate + CoA + H(+) [RHEA:21524]
Step 2 of 4: 3-isopropylmalate dehydratase (EC 4.2.1.33). Genes: leuC (FEF34_10680, A0A5R9E0V2), leuD (FEF34_10675, A0A5R9E2D5)
  (2R,3S)-3-isopropylmalate = (2S)-2-isopropylmalate [RHEA:32287]
Step 3 of 4: 3-isopropylmalate dehydrogenase (EC 1.1.1.85). Genes: leuB (FEF34_10860, A0A5R9E5P1)
  (2R,3S)-3-isopropylmalate + NAD(+) = 4-methyl-2-oxopentanoate + CO2 + NADH [RHEA:32271]
Step 4 of 4: branched-chain-amino-acid transaminase (EC 2.6.1.42). Genes: FEF34_10855 (A0A5R9E6C8)
  L-valine + 2-oxoglutarate = 3-methyl-2-oxobutanoate + L-glutamate [RHEA:24813]
  L-leucine + 2-oxoglutarate = 4-methyl-2-oxopentanoate + L-glutamate [RHEA:18321]
  L-isoleucine + 2-oxoglutarate = (S)-3-methyl-2-oxopentanoate + L-glutamate [RHEA:24801]

Pathway: L-leucine biosynthesis (amino-acid biosynthesis) in Streptomyces marianii.
